Lysosome - Lactiplantibacillus paraplantarum
KEGG pathway lpx04142
Organism: Lactiplantibacillus paraplantarum (Prokaryotes > Bacteria > Bacilli > Lactiplantibacillus)
Genes are placed on KEGG's reference pathway by orthology. The organism may not use every step.
Class: Cellular Processes > Transport and catabolism

## Genes
  ASU28_05365: hypothetical protein [K24915]
  ASU28_10950: hypothetical protein [K24915]
  ASU28_05860: hypothetical protein [K12373; EC 3.2.1.52]
